Pathway: Nucleotide excision repair - Halomonas aestuarii
KEGG pathway hsi03420
Organism: Halomonas aestuarii (Prokaryotes > Bacteria > other Gammaproteobacteria > Halomonas)
Projected from a reference pathway through KEGG orthologs, so not all of it need apply to this organism.
Class: Genetic Information Processing > Replication and repair

Genes
* BOX17_13955: transcription-repair coupling factor [K03723; EC 5.6.2.4]
* BOX17_09120: excinuclease ABC subunit A [K03701]
* BOX17_15745: excinuclease ABC subunit B [K03702]
* BOX17_00480: excinuclease ABC subunit C [K03703]
* BOX17_07715: DNA helicase II [K03657; EC 5.6.2.4]
* BOX17_01495: DNA helicase UvrD [K03657; EC 5.6.2.4]
* BOX17_06170: DNA polymerase I [K02335; EC 2.7.7.7]
* ligA (BOX17_10375): DNA ligase (NAD(+)) LigA [K01972; EC 6.5.1.2]
* BOX17_06420: DNA ligase B [K01972; EC 6.5.1.2]
